A KEGG organism pathway
Organism: Ekhidna algicida (Prokaryotes > Bacteria > Bacteroidota > Ekhidna)
Derived from the reference map by orthology, which does not show that the pathway is active here.
Only part of this genome's gene assignments is listed here.

Reactions:
* UDP-alpha-D-galactose <=> UDP-glucose. UDP-glucose <=> UDP-alpha-D-galactose (R00291, EC 5.1.3.2). Catalysed by UDP-glucose 4-epimerase: galE (ACL8WY_11595).

This pathway is Galactose metabolism - Ekhidna algicida.
KEGG pathway ealg00052
Class: Metabolism > Carbohydrate metabolism
